One subsystem of Gut microbiome atlas model msp_1051, a genome-scale metabolic model of unclassified Gordonibacter (metagenomic species pangenome msp_1051): 4 reactions.
The model file names no subsystems; reactions are grouped by the subsystem or pathway that their identifiers have in BiGG, VMH, KEGG or MetaCyc, so a group may be only a fragment of its pathway.

1. alpha-D-Glucoside glucohydrolase, EC 3.2.1.20
   H2O + Maltose → 2 D-Glucose  (cytosol)

2. ATP:alpha-D-glucose-1-phosphate adenyltransferase, EC 2.7.7.27
   ATP + Glucose-1-phosphate ⇌ PPi + ADPglucose  (cytosol)

3. UDPglucuronate 4-epimerase, EC 5.1.3.6
   UDPglucuronate ⇌ UDPgalacturonate  (cytosol)

4. beta-D-Glucose 1-phosphate 1,6-phosphomutase, EC 5.4.2.6
   beta-D-Glucose 1-phosphate ⇌ beta-D-Glucose 6-phosphate  (cytosol)

Subsystem: Starch and sucrose metabolism